Spermidine biosynthesis in Sporosarcina newyorkensis

Class: Amine and polyamine biosynthesis. Proteins placed by automatic annotation (unreviewed entries).

Sub-pathway: spermidine from putrescine
Step 1 of 1: spermidine synthase (EC 2.5.1.16). Genes: speE (SAMN04244570_3390, A0A1T4YSW8)
  S-adenosyl 3-(methylsulfanyl)propylamine + putrescine = S-methyl-5'-thioadenosine + spermidine + H(+) [RHEA:12721]
